A KEGG organism pathway
Organism: Pectobacterium wasabiae (Prokaryotes > Bacteria > Enterobacteria > Pectobacterium)
Derived from the reference map by orthology, which does not show that the pathway is active here.

[Interactions and regulation (reference wiring, genes placed by orthology)]
* Sulfate/Thiosulfate is linked to the complex of A7983_02370 [cysA] + A7983_02375 [cysW]/A7983_12310 [cysW] + A7983_02380 [cysU]/A7983_12305 [cysU] + A7983_12300 [cysP] (relation type not given).
* Orthophosphate is linked to the complex of A7983_07580 [pstB]/A7983_01630 [pstB] + A7983_07585 [pstA]/A7983_01635 [pstA] + A7983_07590 [pstC]/A7983_01640 [pstC] + A7983_14195 [pstS]/A7983_07595 [pstS] (relation type not given).
* Nitrate/Nitrite/Cyanate is linked to the complex of A7983_00685 [nrtC] + A7983_00690 [nrtB] (relation type not given).
* L-Lysine/L-Arginine/L-Ornithine is linked to the complex of A7983_00985 [hisQ] + A7983_00980 [hisM] + A7983_00975 [hisP] (relation type not given).
* L-Glutamine is linked to the complex of glnQ + A7983_16420 [glnP] + A7983_16425 [glnH] (relation type not given).
* L-Histidine is linked to the complex of A7983_00975 [hisP] + A7983_00985 [hisQ] + A7983_00980 [hisM] + A7983_00990 [hisJ] (relation type not given).
* Taurine is linked to the complex of A7983_22505 [tauC] + A7983_22510 [tauA] (relation type not given).
* Alkanesulfonate is linked to the complex of A7983_08880 [ssuB] group (A7983_08880 [ssuB], A7983_07290 [ssuB], A7983_22400 [ssuB], A7983_22525 [ssuB], A7983_22500 [ssuB]) + ssuC group (ssuC, A7983_08885 [ssuC], A7983_22395 [ssuC], A7983_22530 [ssuC]) + A7983_08905 [ssuA] group (A7983_08905 [ssuA], A7983_13275 [ssuA], A7983_07275 [ssuA], A7983_22390 [ssuA], A7983_22520 [ssuA]) (relation type not given).
* L-Arginine is linked to the complex of A7983_17120 [artP] + A7983_17110 [artQ] + artM + A7983_17115 [artI] + A7983_17100 [artJ] (relation type not given).
* L-Glutamate/L-Aspartate is linked to the complex of artP + A7983_15010 [gltJ] + A7983_15005 [gltK] + A7983_15015 [gltI] (relation type not given).
* Octopine/Nopaline is linked to the complex of A7983_05390 [occP] + A7983_05380 [occQ] + A7983_05385 [occM] + A7983_05395 [occT] (relation type not given).
* Spermidine/Putrescine is linked to the complex of A7983_18200 [potA] + A7983_18195 [potB] + A7983_18190 [potC] + potD (relation type not given).
* Thiamine is linked to the complex of thiQ + thiP + A7983_04060 [thiB] (relation type not given).
* Fe3+ is linked to the complex of fbpC group (fbpC, A7983_02540 [afuC], A7983_15855 [afuC], A7983_16240 [afuC], A7983_01520 [afuC]) + A7983_02545 [afuB] group (A7983_02545 [afuB], A7983_15860 [afuB], A7983_16235 [afuB], A7983_01515 [afuB], A7983_22650 [afuB]) + A7983_15865 [afuA] group (A7983_15865 [afuA], A7983_16245 [afuA], A7983_01510 [afuA], A7983_22645 [afuA]) (relation type not given).
* Molybdate is linked to the complex of A7983_15495 [modF] + A7983_15515 [modC] + modB + A7983_01295 [modA]/A7983_15505 [modA] (relation type not given).
* L-Cystine is linked to the complex of A7983_09310 [tcyB] + A7983_09315 [tcyA] (relation type not given).
* L-Amino acid is linked to the complex of glnQ/A7983_09290 [aapP] + A7983_06025 [aapM]/A7983_09295 [aapM] + A7983_06020 [aapQ]/A7983_09300 [aapQ] + A7983_06015 [aapJ]/A7983_09305 [aapJ] (relation type not given).
* Lipoprotein is linked to the complex of A7983_21650 [lolD] + A7983_21645 [lolC_E_F]/A7983_21655 [lolC_E_F] (relation type not given).
* Putrescine is linked to the complex of A7983_17085 [potI] + potG + A7983_17070 [potF] + A7983_17080 [potH] (relation type not given).
* S-Methyl-L-cysteine is linked to the complex of A7983_06040 [yxeO] + A7983_06045 [yxeN] + A7983_06050 [yxeM]/A7983_06075 [yxeM] (relation type not given).
* Lipopolysaccharide is linked to the complex of A7983_09545 [lptB] + A7983_10185 [lptG] + A7983_10180 [lptF] (relation type not given).
* Heme is linked to the complex of A7983_21380 [ccmA] + A7983_21375 [ccmB] + A7983_21370 [ccmC] (relation type not given).
* Betaine/Choline/L-Proline is linked to the complex of A7983_17460 [proV]/A7983_13205 [proV] + A7983_17455 [proW]/A7983_13200 [proW] + A7983_17475 [proX]/A7983_13195 [proX] (relation type not given).
* L-Valine/L-Leucine/L-Isoleucine is linked to the complex of livF + A7983_06930 [livG] + A7983_06935 [livM] + A7983_06940 [livH] + A7983_06945 [livK] (relation type not given).
* D-Methionine is linked to the complex of A7983_02640 [metN] group (A7983_02640 [metN], A7983_11790 [metN], A7983_17015 [metN], A7983_20015 [metN]) + A7983_02645 [metI] group (A7983_02645 [metI], A7983_11795 [metI], A7983_17020 [metI], A7983_20010 [metI]) + metQ group (metQ, A7983_11800 [metQ], A7983_17010 [metQ], A7983_22625 [metQ], A7983_20000 [metQ]) (relation type not given).
* Urea is linked to the complex of A7983_19810 [urtE] + A7983_19815 [urtD] + A7983_19820 [urtC] + A7983_19825 [urtB] + A7983_19830 [urtA] (relation type not given).
* Pectate/D-Galacturonate is linked to the complex of A7983_18420 [togA] + A7983_18425 [togN] + A7983_18430 [togM] + A7983_19320 [togB]/A7983_18415 [togB] (relation type not given).
* Oligopeptide is linked to the complex of A7983_18805 [oppF] + A7983_18800 [oppD] + A7983_18795 [oppC] + oppB + A7983_20355 [oppA] group (A7983_20355 [oppA], A7983_20635 [oppA], A7983_18780 [oppA], A7983_18785 [oppA]) (relation type not given).
* Dipeptide/Heme/5-Aminolevulinate is linked to the complex of A7983_07170 [dppF] + A7983_07175 [dppD] + A7983_07180 [dppC] + A7983_07185 [dppB] + A7983_07190 [dppA]/A7983_16175 [dppA] (relation type not given).
* Glutathione is linked to the complex of A7983_08565 [gsiA]/A7983_15970 [gsiA] + A7983_08550 [gsiD]/A7983_15985 [gsiD] + A7983_08555 [gsiC]/A7983_15980 [gsiC] + A7983_08560 [gsiB]/A7983_15975 [gsiB] (relation type not given).
* Phospholipid is linked to the complex of A7983_09575 [mlaF] + A7983_09580 [mlaE] + A7983_09590 [mlaC] + A7983_09585 [mlaD] + A7983_09595 [mlaB] (relation type not given).
* Vitamin B12 is linked to the complex of A7983_21605 [btuD] + A7983_21615 [btuC] + A7983_02410 [btuF] (relation type not given).
* Coelichelin/Fe-enterobactin is linked to the complex of A7983_03685 [fepB] + A7983_03695 [fepD] + fecE + A7983_03700 [fepG] (relation type not given).
* Fe(III)hydroxamate is linked to the complex of A7983_02450 [fhuD] + A7983_02445 [fhuB] + A7983_02455 [fhuC] (relation type not given).
* Zinc cation is linked to the complex of A7983_17795 [znuC] + znuB + A7983_17800 [znuA] (relation type not given).
* Fe2+/Manganese is linked to the complex of A7983_18480 [sitB] + A7983_18470 [sitD] + A7983_18475 [sitC] + A7983_18485 [sitA] (relation type not given).
* L-Arabinose is linked to the complex of araG + A7983_19000 [araH] + A7983_18990 [araF] (relation type not given).
* D-Xylose is linked to the complex of A7983_08390 [xylG] + A7983_08395 [xylH] + A7983_08385 [xylF] (relation type not given).
* AI-2/D-Ribose/D-Xylose is linked to the complex of A7983_07820 [rbsA]/A7983_04480 [rbsA] + A7983_04485 [rbsC]/A7983_07825 [rbsC] + A7983_04490 [rbsB]/A7983_07830 [rbsB] (relation type not given).
* D-Galactofuranose is linked to the complex of A7983_06285 [ytfQ] + A7983_06280 [ytfR] + A7983_06270 [ytfT]/A7983_06275 [ytfT] (relation type not given).
* Erythritol is linked to the complex of A7983_20600 [eryE] + A7983_20595 [eryF] + A7983_20610 [eryG] (relation type not given).
* sn-Glycerol 3-phosphate is linked to the complex of ugpC/A7983_11735 [ugpC] + A7983_06885 [ugpE]/A7983_11725 [ugpE] + A7983_06890 [ugpA]/A7983_11720 [ugpA] + A7983_06895 [ugpB]/A7983_11740 [ugpB] (relation type not given).
* myo-Inositol is linked to the complex of A7983_15815 [iatA] + A7983_15820 [iatP] + A7983_15810 [ibpA] (relation type not given).

[Genes]
* A7983_12300: thiosulfate transporter subunit [K02048]
* A7983_02385: sulfate transporter subunit [K23163]
* A7983_02380: sulfate ABC transporter permease subunit CysT [K02046]
* A7983_12305: sulfate ABC transporter permease subunit CysT [K02046]
* A7983_02375: sulfate ABC transporter permease subunit CysW [K02047]
* A7983_12310: sulfate ABC transporter permease subunit CysW [K02047]
* A7983_02370: sulfate ABC transporter ATP-binding protein [K02045; EC 7.3.2.3]
* A7983_00690: nitrate ABC transporter, permease protein [K15577]
* A7983_00685: nitrate ABC transporter ATP-binding protein [K15578; EC 7.3.2.4]
* A7983_22510: taurine ABC transporter substrate-binding protein [K15551]
* A7983_22505: taurine ABC transporter permease [K15552]
* A7983_08905: nitrate ABC transporter substrate-binding protein [K15553]
* A7983_13275: ABC transporter substrate-binding protein [K15553]
* A7983_07275: aliphatic sulfonate ABC transporter substrate-binding protein [K15553]
* A7983_22390: alkanesulfonate-binding protein [K15553]
* A7983_22520: sulfonate ABC transporter substrate-binding protein [K15553]
* A7983_08885: ABC transporter permease [K15554]
* ssuC (A7983_07285): alkanesulfonate transporter permease subunit [K15554]
* A7983_22395: ABC transporter permease [K15554]
* A7983_22530: ABC transporter permease [K15554]
* A7983_08880: ABC transporter ATP-binding protein [K15555; EC 7.6.2.14]
* A7983_07290: aliphatic sulfonates ABC transporter ATP-binding protein [K15555; EC 7.6.2.14]
* A7983_22400: ABC transporter ATP-binding protein [K15555; EC 7.6.2.14]
* A7983_22525: sulfonate ABC transporter ATP-binding protein [K15555; EC 7.6.2.14]
* A7983_22500: ABC transporter ATP-binding protein [K15555; EC 7.6.2.14]
* A7983_01295: molybdate ABC transporter substrate-binding protein [K02020]
* A7983_15505: molybdate ABC transporter substrate-binding protein [K02020]
* modB (A7983_15510): molybdate ABC transporter permease [K02018]
* A7983_15515: molybdenum ABC transporter ATP-binding protein [K02017; EC 7.3.2.5]
* A7983_15495: molybdate ABC transporter ATP-binding protein ModF [K05776]
* A7983_15865: iron ABC transporter substrate-binding protein [K02012]
* A7983_16245: iron ABC transporter substrate-binding protein [K02012]
* A7983_01510: iron ABC transporter substrate-binding protein [K02012]
* A7983_22645: hypothetical protein [K02012]
* A7983_02545: ABC transporter permease [K02011]
* A7983_15860: iron ABC transporter permease [K02011]
* A7983_16235: ABC transporter permease [K02011]
* A7983_01515: iron ABC transporter permease [K02011]
* A7983_22650: iron ABC transporter permease [K02011]
* A7983_02540: sugar ABC transporter [K02010; EC 7.2.2.7]
* A7983_15855: ABC transporter [K02010; EC 7.2.2.7]
* A7983_16240: ABC transporter [K02010; EC 7.2.2.7]
* A7983_01520: amino acid ABC transporter substrate-binding protein [K02010; EC 7.2.2.7]
* fbpC (A7983_22655): ferric transporter ATP-binding subunit [K02010; EC 7.2.2.7]
* A7983_04060: thiamine ABC transporter substrate binding subunit [K02064]
* thiP (A7983_04065): thiamine/thiamine pyrophosphate ABC transporter permease ThiP [K02063]
* thiQ (A7983_04070): thiamine ABC transporter ATP-binding protein [K02062; EC 7.6.2.15]
* potD (A7983_18185): spermidine/putrescine ABC transporter substrate-binding protein [K11069]
* A7983_18190: spermidine/putrescine ABC transporter permease PotC [K11070]
* A7983_18195: spermidine/putrescine ABC transporter permease PotB [K11071]
* A7983_18200: putrescine/spermidine ABC transporter ATP-binding protein [K11072; EC 7.6.2.11]
* A7983_17070: spermidine/putrescine ABC transporter substrate-binding protein PotF [K11073]
* A7983_17085: spermidine/putrescine ABC transporter permease [K11074]
* A7983_17080: putrescine ABC transporter permease PotH [K11075]
* potG (A7983_17075): putrescine transporter ATP-binding subunit [K11076; EC 7.6.2.16]
* A7983_17475: glycine/betaine ABC transporter substrate-binding protein [K02002]
* A7983_13195: glycine betaine ABC transporter substrate-binding protein [K02002]
* A7983_17455: choline ABC transporter permease subunit [K02001]
* A7983_13200: proline/betaine ABC transporter permease ProW [K02001]
* A7983_17460: hypothetical protein [K02000; EC 7.6.2.9]
* A7983_13205: glycine betaine/L-proline ABC transporter ATP-binding protein [K02000; EC 7.6.2.9]
* A7983_19320: sugar ABC transporter substrate-binding protein [K10192]
* A7983_18415: sugar ABC transporter substrate-binding protein [K10192]
* A7983_18430: sugar ABC transporter permease [K10193]
* A7983_18425: sugar ABC transporter permease [K10194]
* A7983_18420: sugar ABC transporter ATP-binding protein [K10195]
* A7983_09590: ABC transporter substrate-binding protein [K07323]
* A7983_09585: outer membrane lipid asymmetry maintenance protein MlaD [K02067]
* A7983_09580: ABC transporter permease [K02066]
* A7983_09595: anti-sigma B factor antagonist [K07122]
* A7983_09575: ABC transporter ATP-binding protein [K02065]
* A7983_04490: sugar ABC transporter substrate-binding protein [K10439]
* A7983_07830: D-ribose ABC transporter substrate-binding protein RbsB [K10439]
* A7983_04485: ABC transporter permease [K10440]
* A7983_07825: ribose ABC transporter permease [K10440]
* A7983_07820: ribose ABC transporter ATP-binding protein RbsA [K10441; EC 7.5.2.7]
* A7983_04480: sugar ABC transporter ATP-binding protein [K10441; EC 7.5.2.7]
* A7983_07815: D-ribose pyranase [K06726; EC 5.4.99.62]
* A7983_18990: sugar ABC transporter substrate-binding protein [K10537]
* A7983_19000: L-arabinose ABC transporter permease AraH [K10538]
* araG (A7983_18995): L-arabinose transporter ATP-binding protein [K10539; EC 7.5.2.12]
* A7983_06285: sugar ABC transporter substrate-binding protein [K23508]
* A7983_06270: sugar ABC transporter permease YjfF [K23509]
* A7983_06275: sugar ABC transporter permease [K23509]
* A7983_06280: sugar ABC transporter ATP-binding protein [K10820; EC 7.5.2.9]
* A7983_08385: D-xylose ABC transporter substrate-binding protein [K10543]
* A7983_08395: sugar ABC transporter permease [K10544]
* A7983_08390: xylose ABC transporter ATP-binding protein [K10545; EC 7.5.2.10]
* A7983_20610: D-ribose ABC transporter substrate-binding protein [K17202]
* A7983_20595: sugar ABC transporter permease [K17203]
* A7983_20600: sugar ABC transporter ATP-binding protein [K17204]
* A7983_15810: sugar ABC transporter substrate-binding protein [K17208]
* A7983_15820: sugar ABC transporter permease [K17209]
* A7983_15815: D-xylose ABC transporter ATP-binding protein [K17210]
* A7983_06895: sn-glycerol-3-phosphate ABC transporter substrate-binding protein [K05813]
* A7983_11740: ABC transporter substrate-binding protein [K05813]
* A7983_06890: glycerol-3-phosphate transporter permease [K05814]
* A7983_11720: sugar ABC transporter permease [K05814]
* A7983_06885: glycerol-3-phosphate transporter [K05815]
* A7983_11725: ABC transporter permease [K05815]
* ugpC (A7983_06880): glycerol-3-phosphate transporter ATP-binding subunit [K05816; EC 7.6.2.10]
* A7983_11735: ABC transporter [K05816; EC 7.6.2.10]
* A7983_14195: phosphate ABC transporter substrate-binding protein [K02040]
* A7983_07595: phosphate ABC transporter substrate-binding protein PstS [K02040]
* A7983_07590: phosphate ABC transporter permease subunit PstC [K02037]
* A7983_01640: phosphate ABC transporter permease [K02037]
* A7983_07585: phosphate ABC transporter, permease protein PstA [K02038]
* A7983_01635: phosphate ABC transporter, permease protein PstA [K02038]
* A7983_07580: phosphate ABC transporter ATP-binding protein [K02036; EC 7.3.2.1]
* A7983_01630: phosphate ABC transporter ATP-binding protein [K02036; EC 7.3.2.1]
* A7983_00980: amino acid ABC transporter permease [K10015]
* A7983_00985: amino acid ABC transporter permease [K10016]
* A7983_00975: amino acid transporter [K10017; EC 7.4.2.1]
* A7983_00990: histidine ABC transporter substrate-binding protein HisJ [K10014]
* A7983_16425: glutamine ABC transporter substrate-binding protein GlnH [K10036]
* A7983_16420: glutamine ABC transporter permease GlnP [K10037]
* glnQ (A7983_16415): glutamine ABC transporter ATP-binding protein [K10038; EC 7.4.2.1]
* A7983_17100: arginine ABC transporter substrate-binding protein [K09996]
* A7983_17115: arginine ABC transporter substrate-binding protein [K09997]
* artM (A7983_17105): arginine transporter permease subunit ArtM [K09998]
* A7983_17110: arginine transporter permease subunit ArtQ [K09999]
* A7983_17120: arginine ABC transporter ATP-binding protein ArtP [K10000; EC 7.4.2.1]
* A7983_15015: amino acid transporter [K10001]
* A7983_15005: amino acid ABC transporter permease [K10002]
* A7983_15010: amino acid ABC transporter permease [K10003]
* artP (A7983_15000): arginine transporter ATP-binding subunit [K10004; EC 7.4.2.1]
* A7983_05395: ABC transporter substrate-binding protein [K10018]
* A7983_05385: ABC transporter permease [K10019]
* A7983_05380: ABC transporter permease [K10020]
* A7983_05390: amino acid transporter [K10021; EC 7.4.2.1]
* A7983_06015: amino acid ABC transporter substrate-binding protein [K09969]
* A7983_09305: amino acid ABC transporter substrate-binding protein [K09969]
* A7983_06020: amino acid ABC transporter permease [K09970]
* A7983_09300: amino acid ABC transporter permease [K09970]
* A7983_06025: amino acid ABC transporter permease [K09971]
* A7983_09295: amino acid ABC transporter permease [K09971]
* glnQ (A7983_06030): glutamine ABC transporter ATP-binding protein [K09972; EC 7.4.2.1]
* A7983_09290: ABC transporter ATP-binding protein [K09972; EC 7.4.2.1]
* A7983_09315: amino acid ABC transporter substrate-binding protein [K02424]
* A7983_09310: cysteine ABC transporter permease [K10009]
* A7983_06050: ABC transporter substrate-binding protein [K16961]
* A7983_06075: ABC transporter substrate-binding protein [K16961]
* A7983_06045: amino acid permease [K16962]
* A7983_06040: amino acid ABC transporter ATP-binding protein [K16963]
* A7983_06945: leucine ABC transporter subunit substrate-binding protein LivK [K01999]
* A7983_06940: branched-chain amino acid ABC transporter permease LivH [K01997]
* A7983_06935: high-affinity branched-chain amino acid ABC transporter permease LivM [K01998]
* A7983_06930: high-affinity branched-chain amino acid ABC transporter ATP-binding protein LivG [K01995]
* livF (A7983_06925): ABC transporter ATP-binding protein [K01996]
* metQ (A7983_02650): DL-methionine transporter substrate-binding subunit [K02073]
* A7983_11800: methionine ABC transporter substrate-binding protein [K02073]
* A7983_17010: metal ABC transporter substrate-binding protein [K02073]
* A7983_22625: hypothetical protein [K02073]
* A7983_20000: metal ABC transporter substrate-binding protein [K02073]
* A7983_02645: DL-methionine transporter permease subunit [K02072]
* A7983_11795: methionine import system permease MetP [K02072]
* A7983_17020: methionine ABC transporter permease [K02072]
* A7983_20010: methionine ABC transporter permease [K02072]
* A7983_02640: D-methionine ABC transporter, ATP-binding protein [K02071]
* A7983_11790: methionine ABC transporter ATP-binding protein [K02071]
* A7983_17015: methionine ABC transporter ATP-binding protein [K02071]
* A7983_20015: methionine ABC transporter ATP-binding protein [K02071]
* A7983_19830: urea ABC transporter substrate-binding protein [K11959]
* A7983_19825: urea ABC transporter permease subunit UrtB [K11960]
* A7983_19820: urea ABC transporter permease subunit UrtC [K11961]
* A7983_19815: urea ABC transporter ATP-binding protein UrtD [K11962]
* A7983_19810: urea ABC transporter ATP-binding subunit UrtE [K11963]
* A7983_20355: oligopeptide ABC transporter substrate-binding protein OppA [K15580]
* A7983_20635: oligopeptide ABC transporter substrate-binding protein OppA [K15580]
* A7983_18780: oligopeptide ABC transporter substrate-binding protein OppA [K15580]
* A7983_18785: oligopeptide ABC transporter substrate-binding protein OppA [K15580]
* oppB (A7983_18790): oligopeptide transporter permease [K15581]
* A7983_18795: peptide ABC transporter permease [K15582]
* A7983_18800: oligopeptide ABC transporter ATP-binding protein OppD [K15583]
* A7983_18805: oligopeptide ABC transporter ATP-binding protein OppF [K10823]
* A7983_07190: peptide ABC transporter substrate-binding protein [K12368]
* A7983_16175: peptide ABC transporter substrate-binding protein [K12368]
* A7983_07185: peptide transporter [K12369]
* A7983_07180: peptide transporter [K12370]
* A7983_07175: dipeptide ABC transporter ATP-binding protein [K12371]
* A7983_07170: dipeptide ABC transporter ATP-binding protein [K12372]
* A7983_20425: peptide ABC transporter substrate-binding protein SapA [K19226]
* A7983_20430: peptide ABC transporter permease [K19227]
* A7983_20435: peptide ABC transporter permease [K19228]
* A7983_20440: peptide ABC transporter ATP-binding protein [K19229]
* A7983_20445: peptide ABC transporter ATP-binding protein [K19230]
* A7983_08560: ABC transporter substrate-binding protein [K13889]
* A7983_15975: glutathione ABC transporter substrate-binding protein GsiB [K13889]
* A7983_08555: glutathione ABC transporter permease GsiC [K13890]
* A7983_15980: glutathione ABC transporter permease GsiC [K13890]
* A7983_08550: glutathione ABC transporter permease GsiD [K13891]
* A7983_15985: glutathione ABC transporter permease GsiD [K13891]
* A7983_08565: glutathione ABC transporter ATP-binding protein GsiA [K13892]
* A7983_15970: glutathione ABC transporter ATP-binding protein GsiA [K13892]
* A7983_16835: antibiotic ABC transporter substrate-binding protein [K13893]
* A7983_16830: microcin ABC transporter permease [K13894]
* A7983_16825: microcin ABC transporter permease [K13895]
* A7983_16820: microcin C ABC transporter ATP-binding protein YejF [K13896]
* A7983_03685: Fe2+-enterobactin ABC transporter substrate-binding protein [K23185]
* A7983_03695: ABC transporter permease [K23186]
* A7983_03700: iron ABC transporter permease [K23187]
* fecE (A7983_03705): iron-dicitrate transporter ATP-binding subunit [K23188; EC 7.2.2.17, 7.2.2.-]
* A7983_02450: iron-hydroxamate transporter substrate-binding subunit [K23227]
* A7983_02445: Fe3+-hydroxamate ABC transporter permease FhuB [K23228]
* A7983_02455: iron-hydroxamate transporter ATP-binding subunit [K10829; EC 7.2.2.16]
* A7983_02410: vitamin B12 ABC transporter substrate-binding protein BtuF [K06858]
* A7983_21615: vitamin B12 ABC transporter permease BtuC [K06073]
* A7983_21605: vitamin B12 ABC transporter ATP-binding protein BtuD [K06074; EC 7.6.2.8]
* A7983_17800: zinc ABC transporter substrate-binding protein [K09815]
* znuB (A7983_17790): high-affinity zinc transporter membrane component [K09816]
* A7983_17795: zinc ABC transporter ATP-binding protein ZnuC [K09817; EC 7.2.2.20]
* A7983_18485: iron-binding protein [K11604]
* A7983_18475: hypothetical protein [K11605]
* A7983_18470: iron ABC transporter permease [K11606]
* A7983_18480: iron ABC transporter permease [K11607]
* A7983_21645: lipoprotein transporter subunit LolE [K09808]
* A7983_21655: outer membrane-specific lipoprotein transporter subunit LolC [K09808]
* A7983_21650: lipoprotein releasing system, ATP-binding protein [K09810; EC 7.6.2.-]
* A7983_21365: heme exporter protein CcmD [K02196]
* A7983_21370: heme ABC transporter permease [K02195]
* A7983_21375: heme exporter protein CcmB [K02194]
* A7983_21380: heme ABC transporter ATP-binding protein CcmA [K02193; EC 7.6.2.5]
* A7983_10180: lipopolysaccharide ABC transporter permease LptF [K07091]
* A7983_10185: lipopolysaccharide ABC transporter permease LptG [K11720]
* A7983_09545: LPS export ABC transporter ATP-binding protein [K06861; EC 7.5.2.5]
* A7983_06960: cell division protein FtsX [K09811]
* A7983_06965: cell division ATP-binding protein FtsE [K09812]
* A7983_17485: lipid ABC transporter permease/ATP-binding protein [K11085; EC 7.5.2.6]
* A7983_14430: multidrug ABC transporter permease/ATP-binding protein [K18889]
* A7983_14435: multidrug ABC transporter permease/ATP-binding protein [K18890]
* A7983_14105: ATP-binding protein [K12541]
* A7983_02185: ABC transporter [K12541]
* A7983_16290: peptidase [K12536]
* A7983_17195: cysteine/glutathione ABC transporter ATP-binding protein/permease CydC [K16012]
* A7983_17200: cysteine/glutathione ABC transporter permease/ATP-binding protein CydD [K16013]
* A7983_12320: macrolide ABC transporter permease/ATP-binding protein MacB [K05685; EC 7.6.2.-]
* A7983_12285: ABC transporter ATP-binding protein [K02471]

The pathway described above: ABC transporters - Pectobacterium wasabiae
KEGG pathway pws02010
Class: Environmental Information Processing > Membrane transport
